# Valine, leucine and isoleucine biosynthesis - Streptomyces akebiae
KEGG pathway sakb00290
Organism: Streptomyces akebiae (Prokaryotes > Bacteria > Actinomycetota > Streptomyces)
Derived from the reference map by orthology, which does not show that the pathway is active here.
Class: Metabolism > Amino acid metabolism

[Valine/isoleucine biosynthesis, pyruvate => valine / 2-oxobutanoate => isoleucine (module M00019, complete in this genome)]
1. Pyruvate => (S)-2-Acetolactate. (S)-2-Acetolactate + CO2 <=> 2 Pyruvate (R00226, EC 2.2.1.6). Catalysed by acetolactate synthase I/II/III large subunit: K1J60_13180, K1J60_28085; acetolactate synthase I/III small subunit: ilvN (K1J60_13175).
2. (S)-2-Acetolactate <=> 3-Hydroxy-3-methyl-2-oxobutanoic acid (R05071, EC 1.1.1.86). Catalysed by ketol-acid reductoisomerase: ilvC (K1J60_13170), K1J60_41125.
3. 3-Hydroxy-3-methyl-2-oxobutanoic acid <=> (R)-2,3-Dihydroxy-3-methylbutanoate. (R)-2,3-Dihydroxy-3-methylbutanoate + NADP+ <=> 3-Hydroxy-3-methyl-2-oxobutanoic acid + NADPH + H+ (R04440, EC 1.1.1.86). Catalysed by ketol-acid reductoisomerase: ilvC, K1J60_41125.
* Alternative to steps 2-3: (S)-2-Acetolactate => (R)-2,3-Dihydroxy-3-methylbutanoate. (R)-2,3-Dihydroxy-3-methylbutanoate + NADP+ <=> (S)-2-Acetolactate + NADPH + H+ (R04439, EC 1.1.1.86). Catalysed by ketol-acid reductoisomerase: ilvC, K1J60_41125.
4. (R)-2,3-Dihydroxy-3-methylbutanoate => 3-Methyl-2-oxobutanoic acid. (R)-2,3-Dihydroxy-3-methylbutanoate <=> 3-Methyl-2-oxobutanoic acid + H2O (R04441, EC 4.2.1.9). Catalysed by dihydroxy-acid dehydratase: ilvD (K1J60_18525).
5. 3-Methyl-2-oxobutanoic acid => L-Valine. L-Valine + 2-Oxoglutarate <=> 3-Methyl-2-oxobutanoic acid + L-Glutamate (R01214, EC 2.6.1.42). Catalysed by branched-chain amino acid aminotransferase: K1J60_13095, K1J60_36670.
6. New starting compound: 2-Oxobutanoate => (S)-2-Aceto-2-hydroxybutanoate. Pyruvate + 2-Oxobutanoate <=> (S)-2-Aceto-2-hydroxybutanoate + CO2 (R08648, EC 2.2.1.6). Catalysed by acetolactate synthase I/II/III large subunit: K1J60_13180, K1J60_28085; acetolactate synthase I/III small subunit: ilvN.
7. (S)-2-Aceto-2-hydroxybutanoate <=> (R)-3-Hydroxy-3-methyl-2-oxopentanoate (R05069, EC 1.1.1.86). Catalysed by ketol-acid reductoisomerase: ilvC, K1J60_41125.
8. (R)-3-Hydroxy-3-methyl-2-oxopentanoate <=> (R)-2,3-Dihydroxy-3-methylpentanoate. (R)-2,3-Dihydroxy-3-methylpentanoate + NADP+ <=> (R)-3-Hydroxy-3-methyl-2-oxopentanoate + NADPH + H+ (R05068, EC 1.1.1.86). Catalysed by ketol-acid reductoisomerase: ilvC, K1J60_41125.
9. (R)-2,3-Dihydroxy-3-methylpentanoate => (S)-3-Methyl-2-oxopentanoic acid. (R)-2,3-Dihydroxy-3-methylpentanoate <=> (S)-3-Methyl-2-oxopentanoic acid + H2O (R05070, EC 4.2.1.9). Catalysed by dihydroxy-acid dehydratase: ilvD.
10. (S)-3-Methyl-2-oxopentanoic acid => L-Isoleucine. L-Isoleucine + 2-Oxoglutarate <=> (S)-3-Methyl-2-oxopentanoic acid + L-Glutamate (R02199, EC 2.6.1.42). Catalysed by branched-chain amino acid aminotransferase: K1J60_13095, K1J60_36670.

[Leucine biosynthesis, 2-oxoisovalerate => 2-oxoisocaproate (module M00432, complete in this genome)]
1. 3-Methyl-2-oxobutanoic acid + Acetyl-CoA => alpha-Isopropylmalate. alpha-Isopropylmalate + CoA <=> Acetyl-CoA + 3-Methyl-2-oxobutanoic acid + H2O (R01213, EC 2.3.3.13). Catalysed by 2-isopropylmalate synthase: cimA (K1J60_13090), leuA (K1J60_29610).
2. alpha-Isopropylmalate <=> (2R,3S)-3-Isopropylmalate. alpha-Isopropylmalate <=> 2-Isopropylmaleate + H2O (R03968, EC 4.2.1.33). Catalysed by 3-isopropylmalate/(R)-2-methylmalate dehydratase large subunit: leuC (K1J60_12950), leuC (K1J60_26420); 3-isopropylmalate/(R)-2-methylmalate dehydratase small subunit: leuD (K1J60_12945), leuD (K1J60_26425). Then: (2R,3S)-3-Isopropylmalate <=> 2-Isopropylmaleate + H2O (R04001, EC 4.2.1.33). Catalysed by 3-isopropylmalate/(R)-2-methylmalate dehydratase large subunit: leuC; 3-isopropylmalate/(R)-2-methylmalate dehydratase small subunit: leuD.
3. (2R,3S)-3-Isopropylmalate => 4-Methyl-2-oxopentanoate. (2R,3S)-3-Isopropylmalate + NAD+ <=> (2S)-2-Isopropyl-3-oxosuccinate + NADH + H+ (R04426, EC 1.1.1.85). Catalysed by 3-isopropylmalate dehydrogenase: K1J60_13100. Then: 4-Methyl-2-oxopentanoate + CO2 <=> (2S)-2-Isopropyl-3-oxosuccinate (R01652). Non-enzymatic.

[Isoleucine biosynthesis, pyruvate => 2-oxobutanoate (module M00535, partly present)]
1. Pyruvate => (R)-2-Methylmalate. Reaction R07399. No gene is listed for this step.
2. (R)-2-Methylmalate => 2-Methylmaleate. (R)-2-Methylmalate <=> 2-Methylmaleate + H2O (R03896, EC 4.2.1.35). Catalysed by 3-isopropylmalate/(R)-2-methylmalate dehydratase large subunit: leuC; 3-isopropylmalate/(R)-2-methylmalate dehydratase small subunit: leuD.
3. 2-Methylmaleate => D-erythro-3-Methylmalate. 2-Methylmaleate + H2O <=> D-erythro-3-Methylmalate (R03898, EC 4.2.1.35). Catalysed by 3-isopropylmalate/(R)-2-methylmalate dehydratase large subunit: leuC; 3-isopropylmalate/(R)-2-methylmalate dehydratase small subunit: leuD.
4. D-erythro-3-Methylmalate => 2-Oxobutanoate. 2-Oxobutanoate + CO2 + NADH + H+ <=> D-erythro-3-Methylmalate + NAD+ (R00994, EC 1.1.1.85). Catalysed by 3-isopropylmalate dehydrogenase: K1J60_13100.

[Further reactions]
* L-Threonine => 2-Oxobutanoate. L-Threonine <=> 2-Oxobutanoate + Ammonia (R00996, EC 4.3.1.19). Catalysed by threonine dehydratase: K1J60_02025, ilvA (K1J60_15935).
* 3-Methyl-2-oxobutanoic acid <=> L-Valine. L-Valine + Pyruvate <=> 3-Methyl-2-oxobutanoic acid + L-Alanine (R01215, EC 2.6.1.66). Catalysed by alanine-synthesizing transaminase: K1J60_09350, K1J60_15780.
* L-Leucine <=> 4-Methyl-2-oxopentanoate. L-Leucine + 2-Oxoglutarate <=> 4-Methyl-2-oxopentanoate + L-Glutamate (R01090, EC 2.6.1.42). Catalysed by branched-chain amino acid aminotransferase: K1J60_13095, K1J60_36670.

[Modules complete in this genome]
* Valine/isoleucine biosynthesis, pyruvate => valine / 2-oxobutanoate => isoleucine (M00019)
* Isoleucine biosynthesis, threonine => 2-oxobutanoate => isoleucine (M00570)
* Leucine biosynthesis, 2-oxoisovalerate => 2-oxoisocaproate (M00432)
